Organism: Arabidopsis thaliana
Source: MapMan bin assignment (PLAZA 5.0)

Genes assigned to this bin (1):
- SLO2 (Pentatricopeptide repeat (PPR) superfamily protein)

MapMan bin: RNA processing > organelle machinery > RNA modification > C-to-U RNA editing > PPR-type RNA editing factor activities > RNA editing factor (SLO2)
Identifier: 16.11.3.3.4.2
Parent bin: RNA processing > organelle machinery > RNA modification > C-to-U RNA editing > PPR-type RNA editing factor activities
